Protoheme biosynthesis in Mucilaginibacter gossypiicola

Class: Porphyrin-containing compound metabolism. Proteins placed by automatic annotation (unreviewed entries).

Sub-pathway: protoheme from protoporphyrin-IX
Step 1 of 1: protoporphyrin ferrochelatase (EC 4.98.1.1); coproporphyrin ferrochelatase (EC 4.99.1.9). Genes: hemH (SAMN05192574_116114, A0A1H8TR66)
  heme b + 2 H(+) = protoporphyrin IX + Fe(2+) [RHEA:22584]
  Fe-coproporphyrin III + 2 H(+) = coproporphyrin III + Fe(2+) [RHEA:49572]
